# Ubiquinone and other terpenoid-quinone biosynthesis - Salinigranum rubrum
KEGG pathway srub00130
Organism: Salinigranum rubrum (Prokaryotes > Archaea > Methanobacteriota > Salinigranum)
Derived from the reference map by orthology, which does not show that the pathway is active here.
Class: Metabolism > Metabolism of cofactors and vitamins

Ubiquinone (UQ), also called coenzyme Q, and plastoquinone (PQ) are electron carriers in oxidative phosphorylation and photosynthesis, respectively. The quinoid nucleus of ubiquinone is derived from the shikimate pathway; 4-hydroxybenzoate is directly formed from chorismate in bacteria, while it can be formed from either chorismate or tyrosine in yeast. The following biosynthesis of terpenoid moiety involves reactions of prenylation, decarboxylation, and three hydroxylations alternating with three methylations. The order of these reactions are somewhat different between bacteria and yeast. Phylloquinone (vitamin K1), menaquinone (vitamin K2), and tocopherol (vitamin E) are fat-soluble vitamins. Phylloquinone is a compound present in all photosynthetic plants serving as a cofactor for photosystem I-mediated electron transport. Menaquinone is an obligatory component of the electron-transfer pathway in bacteria.

## Menaquinone biosynthesis, chorismate (+ polyprenyl-PP) => menaquinol (module M00116, partly present)
1) Chorismate <=> Isochorismate (R01717, EC 5.4.4.2). Catalysed by menaquinone-specific isochorismate synthase: C2R22_09000.
2) Isochorismate => 2-Succinyl-5-enolpyruvyl-6-hydroxy-3-cyclohexene-1-carboxylate. Isochorismate + 2-Oxoglutarate <=> 2-Succinyl-5-enolpyruvyl-6-hydroxy-3-cyclohexene-1-carboxylate + CO2 (R08165, EC 2.2.1.9). Catalysed by 2-succinyl-5-enolpyruvyl-6-hydroxy-3-cyclohexene-1-carboxylate synthase: C2R22_08990.
3) 2-Succinyl-5-enolpyruvyl-6-hydroxy-3-cyclohexene-1-carboxylate => (1R,6R)-6-Hydroxy-2-succinylcyclohexa-2,4-diene-1-carboxylate. Reaction R08166. No gene is listed for this step.
4) (1R,6R)-6-Hydroxy-2-succinylcyclohexa-2,4-diene-1-carboxylate => 2-Succinylbenzoate. 2-Succinylbenzoate + H2O <=> (1R,6R)-6-Hydroxy-2-succinylcyclohexa-2,4-diene-1-carboxylate (R04031, EC 4.2.1.113). Catalysed by o-succinylbenzoate synthase: C2R22_05415.
5) 2-Succinylbenzoate => 2-Succinylbenzoyl-CoA. ATP + 2-Succinylbenzoate + CoA <=> AMP + Diphosphate + 2-Succinylbenzoyl-CoA (R04030, EC 6.2.1.26). Catalysed by o-succinylbenzoate---CoA ligase: menE (C2R22_08705).
6) 2-Succinylbenzoyl-CoA <=> 1,4-Dihydroxy-2-naphthoyl-CoA. 2-Succinylbenzoyl-CoA <=> 1,4-Dihydroxy-2-naphthoyl-CoA + H2O (R07263, EC 4.1.3.36). Catalysed by naphthoate synthase: C2R22_05405.
7) 1,4-Dihydroxy-2-naphthoyl-CoA => 1,4-Dihydroxy-2-naphthoate. Reaction R07262. No gene is listed for this step.
8) 1,4-Dihydroxy-2-naphthoate + all-trans-Polyprenyl diphosphate => Demethylmenaquinol. all-trans-Polyprenyl diphosphate + 1,4-Dihydroxy-2-naphthoate <=> Demethylmenaquinol + Diphosphate + CO2 (R10757, EC 2.5.1.74). Catalysed by 1,4-dihydroxy-2-naphthoate polyprenyltransferase: C2R22_05410, C2R22_18310.
9) Demethylmenaquinol => Menaquinol. Reaction R09736. No gene is listed for this step.
